Organism: Mus musculus (translated from human by orthology)

Regulation collected from pathway and interaction resources:
- Ikbkb acts on [this gene product] [HPRD, InnateDB, PhosphoPoint; PMID 12492477]
- Signalling regulators without a cited paper, each activates [this gene product]: Akt1, Cdc42, Kdr [Wang]
- Ar (Androgen receptor) regulates transcription of [this gene product] [HTRIdb; PMID 20610535]
- Foxp3 (Forkhead box protein P3) regulates transcription of [this gene product] [HTRIdb; PMID 20554955]

Target: Map3k13
Identifier: Q1HKZ5
Protein name: Mitogen-activated protein kinase kinase kinase 13